# RNA processing > RNA modification > tRNA methylation > TRM8-TRM82 tRNA guanosine-methyltransferase complex > component TRM8

Organism: Chenopodium quinoa
Source: MapMan bin assignment (PLAZA 5.0)

Genes assigned to this bin (2):
- AUR62018819
- AUR62007184

Identifier: 16.5.7.3.1
Parent bin: RNA processing > RNA modification > tRNA methylation > TRM8-TRM82 tRNA guanosine-methyltransferase complex
